Organism: Rattus norvegicus
Cofactors: Calcium

Subunits
Coagulation factor VII (F7, UniProt Q8K3U6), EC 3.4.21.21. Initiates the extrinsic pathway of blood coagulation. Serine protease that circulates in the blood in a zymogen form. Factor VII is converted to factor VIIa by factor Xa, factor XIIa, factor IXa, or thrombin by minor proteolysis. In the presence of tissue factor and calcium ions, factor VIIa then converts factor X to factor Xa by limited proteolysis. Factor VIIa will also convert factor IX to factor IXa in the presence of tissue factor and calcium (By similarity).
Tissue factor (F3, UniProt P42533). Initiates blood coagulation by forming a complex with circulating factor VII or VIIa. The [TF:VIIa] complex activates factors IX or X by specific limited protolysis. TF plays a role in normal hemostasis by initiating the cell-surface assembly and propagation of the coagulation protease cascade.

Reactions catalysed
Coagulation factor X => Coagulation factor Xa

Enzyme or complex: Tissue factor:Coagulation factor VIIa